Protein export - Arcanobacterium wilhelmae
KEGG pathway awl03060
Organism: Arcanobacterium wilhelmae (Prokaryotes > Bacteria > Actinomycetota > Arcanobacterium)
The steps and any description are KEGG's general ones. This genome's genes are matched to them by orthology.
Class: Genetic Information Processing > Folding, sorting and degradation

## Genes
- secY (P8A24_02475): preprotein translocase subunit SecY [K03076]
- secE (P8A24_02300): preprotein translocase subunit SecE [K03073]
- secG (P8A24_04575): preprotein translocase subunit SecG [K03075]
- secD (P8A24_04915): protein translocase subunit SecD [K03072]
- secF (P8A24_04910): protein translocase subunit SecF [K03074]
- yajC (P8A24_04920): preprotein translocase subunit YajC [K03210]
- yidC (P8A24_08855): membrane protein insertase YidC [K03217]
- secA (P8A24_07125): preprotein translocase subunit SecA [K03070; EC 7.4.2.8]
- ffh (P8A24_06070): signal recognition particle protein [K03106; EC 3.6.5.4]
- ftsY (P8A24_06075): signal recognition particle-docking protein FtsY [K03110]
- lepB (P8A24_06035): signal peptidase I [K03100; EC 3.4.21.89]
- P8A24_05590: signal peptidase II [K03101; EC 3.4.23.36]
